TRNA-queuosine biosynthesis in Ectothiorhodospira haloalkaliphila

Class: tRNA modification. Proteins placed by automatic annotation (unreviewed entries).

Member: preQ1 synthase (EC 1.7.1.13). Genes: queF (M911_10895, W8KVI1)
  7-aminomethyl-7-carbaguanine + 2 NADP(+) = 7-cyano-7-carbaguanine + 2 NADPH + 3 H(+) [RHEA:13409]
Member: tRNA-guanosine(34) preQ1 transglycosylase (EC 2.4.2.29). Genes: tgt (M911_10850, W8KVH4)
  7-aminomethyl-7-carbaguanine + guanosine(34) in tRNA = 7-aminomethyl-7-carbaguanosine(34) in tRNA + guanine [RHEA:24104]
Member: S-adenosylmethionine:tRNA ribosyltransferase-isomerase (EC 2.4.99.17). Genes: queA (M911_10855, W8KRC8)
  7-aminomethyl-7-carbaguanosine(34) in tRNA + S-adenosyl-L-methionine = epoxyqueuosine(34) in tRNA + adenine + L-methionine + 2 H(+) [RHEA:32155]
Member: epoxyqueuosine reductase (EC 1.17.99.6). Genes: queG (M911_03695, W8KS74)
  epoxyqueuosine(34) in tRNA + AH2 = queuosine(34) in tRNA + A + H2O [RHEA:32159]
